L-histidine biosynthesis in Halorubrum tropicale

Class: Amino-acid biosynthesis. Proteins placed by automatic annotation (unreviewed entries).

Sub-pathway: L-histidine from 5-phospho-alpha-D-ribose 1-diphosphate
Step 1 of 9: ATP phosphoribosyltransferase (EC 2.4.2.17). Genes: hisG (AMR74_01860, A0A0M9AS53)
  1-(5-phospho-beta-D-ribosyl)-ATP + diphosphate = 5-phospho-alpha-D-ribose 1-diphosphate + ATP [RHEA:18473]
Step 2 of 9: phosphoribosyl-ATP diphosphatase (EC 3.6.1.31). Genes: hisE (AMR74_12865, A0A0N0BQW0)
  1-(5-phospho-beta-D-ribosyl)-ATP + H2O = 1-(5-phospho-beta-D-ribosyl)-5'-AMP + diphosphate + H(+) [RHEA:22828]
Step 3 of 9: phosphoribosyl-AMP cyclohydrolase (EC 3.5.4.19). Genes: hisI (AMR74_04585, A0A0M9AUN1)
  1-(5-phospho-beta-D-ribosyl)-5'-AMP + H2O = 1-(5-phospho-beta-D-ribosyl)-5-[(5-phospho-beta-D-ribosylamino)methylideneamino]imidazole-4-carboxamide [RHEA:20049]
Step 4 of 9: 1-(5-phosphoribosyl)-5-[(5-phosphoribosylamino)methylideneamino]imidazole-4-carboxamide isomerase (EC 5.3.1.16). Genes: hisA (AMR74_01645, A0A0M9AS33)
  1-(5-phospho-beta-D-ribosyl)-5-[(5-phospho-beta-D-ribosylamino)methylideneamino]imidazole-4-carboxamide = 5-[(5-phospho-1-deoxy-D-ribulos-1-ylimino)methylamino]-1-(5-phospho-beta-D-ribosyl)imidazole-4-carboxamide [RHEA:15469]
Step 5 of 9: imidazole glycerol-phosphate synthase (EC 4.3.2.10). Genes: hisF (AMR74_08990, A0A0M9AQ98)
  5-[(5-phospho-1-deoxy-D-ribulos-1-ylimino)methylamino]-1-(5-phospho-beta-D-ribosyl)imidazole-4-carboxamide + L-glutamine = D-erythro-1-(imidazol-4-yl)glycerol 3-phosphate + 5-amino-1-(5-phospho-beta-D-ribosyl)imidazole-4-carboxamide + L-glutamate + H(+) [RHEA:24793]
Step 5 of 9: imidazole glycerol-phosphate synthase (EC 4.3.2.10); glutaminase (EC 3.5.1.2). Genes: hisH (AMR74_12925, A0A0N0UAA4)
  5-[(5-phospho-1-deoxy-D-ribulos-1-ylimino)methylamino]-1-(5-phospho-beta-D-ribosyl)imidazole-4-carboxamide + L-glutamine = D-erythro-1-(imidazol-4-yl)glycerol 3-phosphate + 5-amino-1-(5-phospho-beta-D-ribosyl)imidazole-4-carboxamide + L-glutamate + H(+) [RHEA:24793]
  L-glutamine + H2O = L-glutamate + NH4(+) [RHEA:15889]
Step 6 of 9: imidazoleglycerol-phosphate dehydratase (EC 4.2.1.19). Genes: hisB (AMR74_01650, A0A0N1IV01)
  D-erythro-1-(imidazol-4-yl)glycerol 3-phosphate = 3-(imidazol-4-yl)-2-oxopropyl phosphate + H2O [RHEA:11040]
Step 7 of 9: histidinol-phosphate transaminase (EC 2.6.1.9). Genes: hisC (AMR74_06260, A0A0M9ASP5)
  L-histidinol phosphate + 2-oxoglutarate = 3-(imidazol-4-yl)-2-oxopropyl phosphate + L-glutamate [RHEA:23744]
Step 8 of 9: histidinol-phosphatase (EC 3.1.3.15). Genes: AMR74_07195 (A0A0M9ARD7)
  L-histidinol phosphate + H2O = L-histidinol + phosphate [RHEA:14465]
Step 9 of 9: histidinol dehydrogenase (EC 1.1.1.23). Genes: hisD (AMR74_02490, A0A0M9AS77)
  L-histidinol + 2 NAD(+) + H2O = L-histidine + 2 NADH + 3 H(+) [RHEA:20641]
